DUMP biosynthesis in Frondihabitans australicus

Class: Pyrimidine metabolism. Proteins placed by automatic annotation (unreviewed entries).

Sub-pathway: dUMP from dCTP
Step 1 of 1: dCTP deaminase (dUMP-forming) (EC 3.5.4.30). Genes: dcd (C8E83_3259, A0A495IJD0)
  dCTP + 2 H2O = dUMP + NH4(+) + diphosphate [RHEA:19205]

Sub-pathway: dUMP from dCTP (dUTP route)
Step 2 of 2: dUTP diphosphatase (EC 3.6.1.23). Genes: dut (C8E83_1137, A0A495IFQ9)
  dUTP + H2O = dUMP + diphosphate + H(+) [RHEA:10248]
